Pvulpinum (Penicillium-GEMs): tRNA charging
Organism: Penicillium vulpinum
16 reactions and 18 genes.
The model file names no subsystems; reactions are grouped by the subsystem or pathway that their identifiers have in BiGG, VMH, KEGG or MetaCyc, so a group may be only a fragment of its pathway.

1. no name ASPS-ENZRXN (ASPARTATE--TRNA-LIGASE-RXN)
   tRNAasp + ATP + L-aspartate → an L-aspartyl-[tRNAasp] + AMP + diphosphate  (CCO-CYTOSOL)
   Genes: PENSP8T00000000246 or PENSP8T00000009755

2. no name VALS-ENZRXN (VALINE--TRNA-LIGASE-RXN)
   L-valine + a tRNAval + ATP → diphosphate + AMP + an L-valyl-[tRNAval]  (CCO-CYTOSOL)
   Genes: PENSP8T00000005500

3. no name PHES-ENZRXN (PHENYLALANINE--TRNA-LIGASE-RXN)
   ATP + a tRNAphe + L-phenylalanine → AMP + an L-phenylalanyl-[tRNAphe] + diphosphate  (CCO-CYTOSOL)
   Genes: PENSP8T00000004416

4. no name ARGS-ENZRXN (ARGININE--TRNA-LIGASE-RXN)
   L-arginine + a tRNAarg + ATP → an L-arginyl-[tRNAarg] + AMP + diphosphate  (CCO-CYTOSOL)
   Genes: PENSP8T00000010292

5. no name PROS-ENZRXN (PROLINE--TRNA-LIGASE-RXN)
   ATP + L-proline + a tRNApro → an L-prolyl-[tRNApro] + diphosphate + AMP  (CCO-CYTOSOL)
   Genes: PENSP8T00000001065

6. no name ENZRXN-15097 (GLUTAMINE--TRNA-LIGASE-RXN)
   a tRNAgln + L-glutamine + ATP → an L-glutaminyl-[tRNAgln] + AMP + diphosphate  (CCO-CYTOSOL)
   Genes: PENSP8T00000004077

7. no name CYSS-ENZRXN (CYSTEINE--TRNA-LIGASE-RXN)
   ATP + a tRNAcys + L-cysteine → an L-cysteinyl-[tRNAcys] + AMP + diphosphate  (CCO-CYTOSOL)
   Genes: PENSP8T00000004897

8. no name ENZRXN-16716 (SERINE--TRNA-LIGASE-RXN)
   ATP + L-serine + a tRNAser → an L-seryl-[tRNAser] + diphosphate + AMP  (CCO-CYTOSOL)
   Genes: PENSP8T00000003346

9. no name METG-ENZRXN (METHIONINE--TRNA-LIGASE-RXN)
   ATP + elongator tRNAmet + L-methionine → diphosphate + AMP + an L-methionyl-[elongator tRNAmet]  (CCO-CYTOSOL)
   Genes: PENSP8T00000006795

10. no name ASNS-ENZRXN (ASPARAGINE--TRNA-LIGASE-RXN)
   L-asparagine + ATP + tRNAasn → AMP + an L-asparaginyl-[tRNAasn] + diphosphate  (CCO-CYTOSOL)
   Genes: PENSP8T00000001262

11. no name HISS-ENZRXN (HISTIDINE--TRNA-LIGASE-RXN)
   ATP + L-histidine + a tRNAhis → diphosphate + an L-histidyl-[tRNAhis] + AMP  (CCO-CYTOSOL)
   Genes: PENSP8T00000000639

12. no name LYSS-ENZRXN (LYSINE--TRNA-LIGASE-RXN)
   a tRNAlys + ATP + L-lysine → AMP + an L-lysyl-[tRNAlys] + diphosphate  (CCO-CYTOSOL)
   Genes: PENSP8T00000009825

13. no name ILES-ENZRXN (ISOLEUCINE--TRNA-LIGASE-RXN)
   L-isoleucine + a tRNAile + ATP → diphosphate + an L-isoleucyl-[tRNAile] + AMP  (CCO-CYTOSOL)
   Genes: PENSP8T00000006263

14. no name LEUS-ENZRXN (LEUCINE--TRNA-LIGASE-RXN)
   ATP + a tRNAleu + L-leucine → AMP + diphosphate + an L-leucyl-[tRNAleu]  (CCO-CYTOSOL)
   Genes: PENSP8T00000000823 or PENSP8T00000000957

15. no name THRS-ENZRXN (THREONINE--TRNA-LIGASE-RXN)
   a tRNAthr + ATP + L-threonine → AMP + an L-threonyl-[tRNAthr] + diphosphate  (CCO-CYTOSOL)
   Genes: PENSP8T00000007160

16. no name TRPS-ENZRXN (TRYPTOPHAN--TRNA-LIGASE-RXN)
   a tRNAtrp + L-tryptophan + ATP → diphosphate + an L-tryptophanyl-[tRNAtrp] + AMP  (CCO-CYTOSOL)
   Genes: PENSP8T00000001927